C5-Branched dibasic acid metabolism - Noviherbaspirillum sp. UKPF54
KEGG pathway nok00660
Organism: Noviherbaspirillum sp. UKPF54 (Prokaryotes > Bacteria > Betaproteobacteria > Noviherbaspirillum)
Derived from the reference map by orthology, which does not show that the pathway is active here.
Class: Metabolism > Carbohydrate metabolism

## Isoleucine biosynthesis, pyruvate => 2-oxobutanoate (module M00535, partly present)
1. Pyruvate => (R)-2-Methylmalate. Reaction R07399. No gene is listed for this step.
2. (R)-2-Methylmalate <=> 2-Methylmaleate. (R)-2-Methylmalate <=> 2-Methylmaleate + H2O (R03896, EC 4.2.1.35). Catalysed by 3-isopropylmalate/(R)-2-methylmalate dehydratase large subunit: leuC (FAY22_10300); 3-isopropylmalate/(R)-2-methylmalate dehydratase small subunit: leuD (FAY22_10290).
3. 2-Methylmaleate <=> D-erythro-3-Methylmalate. 2-Methylmaleate + H2O <=> D-erythro-3-Methylmalate (R03898, EC 4.2.1.35). Catalysed by 3-isopropylmalate/(R)-2-methylmalate dehydratase large subunit: leuC; 3-isopropylmalate/(R)-2-methylmalate dehydratase small subunit: leuD.
4. D-erythro-3-Methylmalate <=> 2-Oxobutanoate. 2-Oxobutanoate + CO2 + NADH + H+ <=> D-erythro-3-Methylmalate + NAD+ (R00994, EC 1.1.1.85). Catalysed by 3-isopropylmalate dehydrogenase: leuB (FAY22_10285).

## Further reactions
- Pyruvate => (S)-2-Acetolactate. (S)-2-Acetolactate + CO2 <=> 2 Pyruvate (R00226, EC 2.2.1.6). Catalysed by acetolactate synthase I/II/III large subunit: FAY22_10070, FAY22_08235; acetolactate synthase I/III small subunit: ilvN (FAY22_10065).
- Itaconate <=> Itaconyl-CoA. ATP + Itaconate + CoA <=> ADP + Orthophosphate + Itaconyl-CoA (R02404, EC 6.2.1.5). Catalysed by succinyl-CoA synthetase alpha subunit: sucD (FAY22_12915); succinyl-CoA synthetase beta subunit: sucC (FAY22_12920).
- Itaconyl-CoA <=> Itaconate. Succinyl-CoA + Itaconate <=> Succinate + Itaconyl-CoA (R02407, EC 2.8.3.-). Catalysed by itaconate CoA-transferase: FAY22_02480.
- (S)-2-Methylmalate <=> (3S)-Citramalyl-CoA. Succinyl-CoA + (S)-2-Methylmalate <=> Succinate + (3S)-Citramalyl-CoA (R03154, EC 2.8.3.22). Catalysed by itaconate CoA-transferase: FAY22_02480.
